AMP biosynthesis via de novo pathway in Neolewinella agarilytica

Class: Purine metabolism. Proteins placed by automatic annotation (unreviewed entries).

Sub-pathway: AMP from IMP
Step 1 of 2: adenylosuccinate synthase (EC 6.3.4.4). Genes: purA (SAMN05444359_110154, A0A1H9GF18), purA (SAMN05444359_11115, A0A1H9GLR3)
  IMP + L-aspartate + GTP = N(6)-(1,2-dicarboxyethyl)-AMP + GDP + phosphate + 2 H(+) [RHEA:15753]
Step 2 of 2: adenylosuccinate lyase (EC 4.3.2.2). Genes: SAMN05444359_14612 (A0A1H9PCS9)
  (2S)-2-[5-amino-1-(5-phospho-beta-D-ribosyl)imidazole-4-carboxamido]succinate = 5-amino-1-(5-phospho-beta-D-ribosyl)imidazole-4-carboxamide + fumarate [RHEA:23920]
  N(6)-(1,2-dicarboxyethyl)-AMP = fumarate + AMP [RHEA:16853]
